One subsystem of 16bestgem Fragilariopsis cylindrus, a genome-scale metabolic model of Fragilariopsis cylindrus: 6 reactions and 11 genes.

1. Arginase/deacetylase
   H2O + L-arginine ⇌ urea + L-ornithine  (cytosol)
   Genes: (FRACYDRAFT_268126) or (FRACYDRAFT_182884) or (FRACYDRAFT_206810) or (FRACYDRAFT_159918) or (FRACYDRAFT_206710) or (FRACYDRAFT_177910) or (FRACYDRAFT_161620)

2. Ornithine--oxo-glutarate aminotransferase
   L-ornithine + 2-oxoglutarate ⇌ L-glutamate + L-glutamate-5-semialdehyde  (cytosol)
   Genes: (FRACYDRAFT_277974) or (FRACYDRAFT_269005)

3. ATP:L-glutamate 5-phosphotransferase
   L-glutamate + ATP → γ-L-glutamyl 5-phosphate + ADP  (cytosol)
   Genes: FRACYDRAFT_211069

4. L-Glutamate-5-semialdehyde:NADP+ 5-oxidoreductase (phosphorylationg)
   γ-L-glutamyl 5-phosphate + NADPH + H+ → L-glutamate-5-semialdehyde + phosphate + NADP+  (cytosol)
   Genes: FRACYDRAFT_211069

5. L-glutamate 5-semialdehyde dehydratase (spontaneous)
   H+ + H2O + (S)-1-pyrroline-5-carboxylate ⇌ L-glutamate-5-semialdehyde  (cytosol)

6. RXN-14903
   an electron-transfer quinone + L-proline → an electron-transfer quinol + H+ + (S)-1-pyrroline-5-carboxylate  (cytosol)
   Genes: FRACYDRAFT_268766

Genes: FRACYDRAFT_268126, FRACYDRAFT_182884, FRACYDRAFT_206810, FRACYDRAFT_159918, FRACYDRAFT_206710, FRACYDRAFT_177910, FRACYDRAFT_161620, FRACYDRAFT_211069, FRACYDRAFT_277974, FRACYDRAFT_269005, FRACYDRAFT_268766

Subsystem: L-Ndelta-acetylornithine biosynthesis